Methionine Metabolism in Halomonas halocynthiae DSM 14573
Subsystem of EMBL GEMs Halomonas halocynthiae DSM 14573, a genome-scale metabolic model of Halomonas halocynthiae DSM 14573. It holds 15 reactions and 15 genes.
The model file names no subsystems; reactions are grouped by the subsystem or pathway that their identifiers have in BiGG, VMH, KEGG or MetaCyc, so a group may be only a fragment of its pathway.

1. S-adenosylhomocysteine nucleosidase, EC 3.2.2.9
   S-Adenosyl-L-homocysteine + H2O -> Adenine + S-Ribosyl-L-homocysteine  (cytosol)
   Genes: WP_027966766.1

2. S-ribosylhomocysteine cleavage enzyme, EC 4.4.1.21
   S-Ribosyl-L-homocysteine -> 4,5-dihydroxy-2,3-pentanedione + L-Homocysteine  (cytosol)
   Genes: WP_027966767.1

3. 4,5-dihydroxy-2,3-pentanedione cyclization (spontaneous)
   4,5-dihydroxy-2,3-pentanedione -> (2R,4S)-2-methyl-2,4-dihydroxydihydrofuran-3-one  (cytosol)
   Genes: none (spontaneous)

4. (2R,4S)-2-methyl-2,3,3,4-tetrahydroxytetrahydrofuran synthesis (spontaneous)
   H2O + (2R,4S)-2-methyl-2,4-dihydroxydihydrofuran-3-one -> (2R,4S)-2-methyl-2,3,3,4-tetrahydroxytetrahydrofuran  (cytosol)
   Genes: none (spontaneous)

5. Methionine synthase, EC 2.1.1.13
   5-Methyltetrahydrofolate + L-Homocysteine -> H+ + L-Methionine + 5,6,7,8-Tetrahydrofolate  (cytosol)
   Genes: WP_027966846.1

6. Methionine adenosyltransferase, EC 2.5.1.6
   ATP + H2O + L-Methionine -> S-Adenosyl-L-methionine + Phosphate + Diphosphate  (cytosol)
   Genes: WP_027965526.1

7. Methionine g lyase, EC 4.4.1.11
   H2O + L-Methionine -> 2-Oxobutanoate + Ammonium + Methanethiol  (cytosol)
   Genes: WP_027966709.1

8. Methionine oxidation (spontaneous)
   Hydrogen peroxide + L-Methionine -> H2O + L-Methionine Sulfoxide  (cytosol)
   Genes: none (spontaneous)

9. L-methionine-S-oxide reductase, EC 1.8.4.14
   L-Methionine Sulfoxide + Reduced thioredoxin -> H2O + L-Methionine + Oxidized thioredoxin  (cytosol)
   Genes: (WP_027966331.1 and WP_027966883.1) or (WP_027966883.1 and WP_027967427.1) or (WP_027966883.1 and WP_027967599.1)

10. Methionine oxidation 2 (spontaneous)
   Hydrogen peroxide + L-Methionine -> H2O + L-methionine-R-sulfoxide  (cytosol)
   Genes: none (spontaneous)

11. L-methionine-R-sulfoxide reductase, EC 1.8.4.14
   L-methionine-R-sulfoxide + Reduced thioredoxin -> H2O + L-Methionine + Oxidized thioredoxin  (cytosol)
   Genes: WP_027967205.1 or (WP_027966331.1 and WP_027967241.1) or (WP_027967241.1 and WP_027967427.1) or (WP_027967241.1 and WP_027967599.1)

12. METS, EC 2.1.1.13
   5-Methyltetrahydrofolate + L-Homocysteine -> L-Methionine + 5,6,7,8-Tetrahydrofolate  (cytosol)
   Genes: WP_027966846.1

13. Cystathionine b-lyase, EC 4.4.1.8
   L-Cystathionine + H2O -> L-Homocysteine + Ammonium + Pyruvate  (cytosol)
   Genes: WP_027967598.1

14. Homoserine O trans acetylase, EC 2.3.1.31
   Acetyl-CoA + L-Homoserine <-> CoA + O Acetyl L homoserine  (cytosol)
   Genes: WP_027965837.1 and WP_027965838.1

15. O acetylhomoserine  thiol  lyase, EC 2.5.1.49
   Hydrogen sulfide + O Acetyl L homoserine -> Acetate + H+ + L-Homocysteine  (cytosol)
   Genes: WP_027966933.1